Oxidative phosphorylation in Vitreoscilla filiformis

Class: Energy metabolism. Proteins placed by automatic annotation (unreviewed entries).

Member: cytochrome-c oxidase (EC 7.1.1.9). Genes: VITFI_CDS1889 (A0A221KFP3)
  4 Fe(II)-[cytochrome c] + O2 + 8 H(+)(in) = 4 Fe(III)-[cytochrome c] + 2 H2O + 4 H(+)(out) [RHEA:11436]
Other members. Genes: VITFI_CDS1892 (A0A221KFS8)
